A KEGG organism pathway
Organism: Bufo bufo (common toad) (Eukaryotes > Animals > Amphibians > Anura)
The steps and any description are KEGG's general ones. This genome's genes are matched to them by orthology.

[Reactions]
Phosphatidylcholine <=> Arachidonate. Phosphatidylcholine + H2O <=> 1-Acyl-sn-glycero-3-phosphocholine + Arachidonate (R01317, EC 3.1.1.4). Catalysed by secretory phospholipase A2: 120980254, PLA2G12A (120989916), PLA2G1B (120991432), PROCA1 (120993640), 120997586, PLA2G12B (121006096), PLA2G10 (121008428), 121008754; phospholipase B1, membrane-associated: PLB1 (120999365); cytosolic phospholipase A2: PLA2G4A (120978878), PLA2G4F (120981424), PLA2G4B (120982530), 120982536, PLA2G4C (120988952); calcium-independent phospholipase A2: PLA2G6 (120978614); HRAS-like suppressor 3: 120980974.
Arachidonate => Prostaglandin G2. Arachidonate + 2 Oxygen <=> Prostaglandin G2 (R01590, EC 1.14.99.1). Catalysed by prostaglandin-endoperoxide synthase 1: PTGS1 (120977235); prostaglandin-endoperoxide synthase 2: PTGS2 (120979010).
Prostaglandin G2 => Prostaglandin H2. Prostaglandin H2 + Acceptor + H2O <=> Prostaglandin G2 + Reduced acceptor (R00073, EC 1.14.99.1). Catalysed by prostaglandin-endoperoxide synthase 1: PTGS1; prostaglandin-endoperoxide synthase 2: PTGS2.
Prostaglandin F2alpha => 15-Keto-prostaglandin F2alpha. Prostaglandin F2alpha + NAD+ <=> 15-Keto-prostaglandin F2alpha + NADH + H+ (R02683, EC 1.1.1.141). Catalysed by 15-hydroxyprostaglandin dehydrogenase (NAD): HPGD (120990120).
Prostaglandin H2 <=> Prostaglandin E2 (R02265, EC 5.3.99.3). Catalysed by microsomal prostaglandin-E synthase 2: PTGES2 (120977063); microsomal prostaglandin-E synthase 1: PTGES (120977285); cytosolic prostaglandin-E synthase: PTGES3 (120996021).
Prostaglandin E2 => (5Z,13E)-11alpha-Hydroxy-9,15-dioxoprost-5,13-dienoate. Prostaglandin E2 + NAD+ <=> (5Z,13E)-11alpha-Hydroxy-9,15-dioxoprost-5,13-dienoate + NADH + H+ (R02580, EC 1.1.1.141). Catalysed by 15-hydroxyprostaglandin dehydrogenase (NAD): HPGD.
(5Z,13E)-11alpha-Hydroxy-9,15-dioxoprost-5,13-dienoate => (5Z)-11alpha-Hydroxy-9,15-dioxoprostanoate. (5Z)-11alpha-Hydroxy-9,15-dioxoprostanoate + NAD+ <=> (5Z,13E)-11alpha-Hydroxy-9,15-dioxoprost-5,13-dienoate + NADH + H+ (R04556, EC 1.3.1.48). Catalysed by prostaglandin reductase 3: PTGR3 (121001248); prostaglandin reductase 1: 120983013, 120989265, 120989266, 120989267, 120989268, 120989269; prostaglandin reductase 2: PTGR2 (120982540).
(5Z,13E)-11alpha-Hydroxy-9,15-dioxoprost-5,13-dienoate => (5Z)-11alpha-Hydroxy-9,15-dioxoprostanoate. (5Z)-11alpha-Hydroxy-9,15-dioxoprostanoate + NADP+ <=> (5Z,13E)-11alpha-Hydroxy-9,15-dioxoprost-5,13-dienoate + NADPH + H+ (R04557, EC 1.3.1.48). Catalysed by prostaglandin reductase 3: PTGR3; prostaglandin reductase 1: 120983013, 120989265, 120989266, 120989267, 120989268, 120989269; prostaglandin reductase 2: PTGR2.
Prostaglandin E2 => Prostaglandin F2alpha. Prostaglandin F2alpha + NADP+ <=> Prostaglandin E2 + NADPH + H+ (R02581, EC 1.1.1.184, 1.1.1.189). Catalysed by carbonyl reductase 1: 120994497, 120994498, 120994500, 120994501, 120994503.
Prostaglandin H2 <=> Prostaglandin D2 (R02266, EC 5.3.99.2). Catalysed by prostaglandin-H2 D-isomerase: 120977143, 120977515; prostaglandin-H2 D-isomerase / glutathione transferase: HPGDS (120989820), 120989866.
Prostaglandin H2 <=> Prostaglandin I2 (R02267, EC 5.3.99.4). Catalysed by prostacyclin synthase: PTGIS (121004288).
Prostaglandin H2 <=> Thromboxane A2 (R02268, EC 5.3.99.5). Catalysed by thromboxane-A synthase: TBXAS1 (121004866).
Prostaglandin H2 => Prostaglandin F2alpha. Thioredoxin + Prostaglandin H2 <=> Thioredoxin disulfide + Prostaglandin F2alpha (R09506, EC 1.11.1.20). Catalysed by prostamide/prostaglandin F2alpha synthase: PRXL2B (120999182).
15(S)-HPETE => (15S)-15-Hydroxy-5,8,11-cis-13-trans-eicosatetraenoate. 2 Glutathione + 15(S)-HPETE <=> Glutathione disulfide + (15S)-15-Hydroxy-5,8,11-cis-13-trans-eicosatetraenoate + H2O (R07035, EC 1.11.1.12). Catalysed by phospholipid-hydroperoxide glutathione peroxidase: GPX4 (120989460).
15(S)-HPETE <=> 15H-11,12-EETA (R07042, EC 1.14.14.1). Catalysed by cytochrome P450 family 2 subfamily C: 120978128, 121009418.
15(S)-HPETE <=> 11H-14,15-EETA (R07043, EC 1.14.14.1). Catalysed by cytochrome P450 family 2 subfamily C: 120978128, 121009418.
Arachidonate => 5(S)-HPETE. Arachidonate + Oxygen <=> 5(S)-HPETE (R01595, EC 1.13.11.34). Catalysed by arachidonate 5-lipoxygenase: ALOX5 (121004372).
5(S)-HPETE => Leukotriene A4. 5(S)-HPETE <=> Leukotriene A4 + H2O (R03058, EC 1.13.11.34). Catalysed by arachidonate 5-lipoxygenase: ALOX5.
Leukotriene A4 => Leukotriene B4. Leukotriene A4 + H2O <=> Leukotriene B4 (R03057, EC 3.3.2.6). Catalysed by leukotriene-A4 hydrolase: LTA4H (120979407).
Leukotriene B4 => 12-Keto-leukotriene B4. Leukotriene B4 + NAD+ <=> 12-Keto-leukotriene B4 + H+ + NADH (R03863, EC 1.3.1.48). Catalysed by prostaglandin reductase 3: PTGR3; prostaglandin reductase 1: 120983013, 120989265, 120989266, 120989267, 120989268, 120989269; prostaglandin reductase 2: PTGR2.
Leukotriene B4 => 12-Keto-leukotriene B4. Leukotriene B4 + NADP+ <=> 12-Keto-leukotriene B4 + H+ + NADPH (R03864, EC 1.3.1.48). Catalysed by prostaglandin reductase 3: PTGR3; prostaglandin reductase 1: 120983013, 120989265, 120989266, 120989267, 120989268, 120989269; prostaglandin reductase 2: PTGR2.
Leukotriene A4 => Leukotriene C4. Leukotriene A4 + Glutathione <=> Leukotriene C4 (R03059, EC 4.4.1.20). Catalysed by leukotriene-C4 synthase: 120986977, LTC4S (121008406).
Leukotriene C4 => Leukotriene D4. Leukotriene C4 + H2O <=> Leukotriene D4 + L-Glutamate (R09875, EC 3.4.19.14). Catalysed by gamma-glutamyltranspeptidase / glutathione hydrolase / leukotriene-C4 hydrolase: GGT1 (120988751), GGT5 (120990769).
5(S)-HPETE => 5(S)-HETE. 2 Glutathione + 5(S)-HPETE <=> Glutathione disulfide + 5(S)-HETE + H2O (R07034, EC 1.11.1.12). Catalysed by phospholipid-hydroperoxide glutathione peroxidase: GPX4.
12(S)-HPETE => 12(S)-HETE. 2 Glutathione + 12(S)-HPETE <=> Glutathione disulfide + 12(S)-HETE + H2O (R13043, EC 1.11.1.12). Catalysed by phospholipid-hydroperoxide glutathione peroxidase: GPX4.
Arachidonate => 20-HETE. Arachidonate + [Reduced NADPH---hemoprotein reductase] + Oxygen <=> 20-HETE + [Oxidized NADPH---hemoprotein reductase] + H2O (R07041, EC 1.14.14.80). Catalysed by long-chain fatty acid omega-monooxygenase: 120989932.
Arachidonate => 19(S)-HETE. Arachidonate + [Reduced NADPH---hemoprotein reductase] + Oxygen <=> 19(S)-HETE + [Oxidized NADPH---hemoprotein reductase] + H2O (R07046, EC 1.14.14.80). Catalysed by long-chain fatty acid omega-monooxygenase: 120989932.
Arachidonate => 14,15-EET. Arachidonate + Oxygen + NADPH + H+ <=> 14,15-EET + NADP+ + H2O (R07048, EC 1.14.14.1). Catalysed by cytochrome P450 family 2 subfamily C: 120978128, 121009418.
14,15-EET => 14,15-DHET. 14,15-EET + H2O <=> 14,15-DHET (R07108, EC 3.3.2.10). Catalysed by soluble epoxide hydrolase / lipid-phosphate phosphatase: EPHX2 (120997151).
Arachidonate => 11,12-EET. Arachidonate + Oxygen + NADPH + H+ <=> 11,12-EET + NADP+ + H2O (R07050, EC 1.14.14.1). Catalysed by cytochrome P450 family 2 subfamily C: 120978128, 121009418.
11,12-EET => 11,12-DHET. 11,12-EET + H2O <=> 11,12-DHET (R07109, EC 3.3.2.10). Catalysed by soluble epoxide hydrolase / lipid-phosphate phosphatase: EPHX2.
Arachidonate => 8,9-EET. Arachidonate + Oxygen + NADPH + H+ <=> 8,9-EET + NADP+ + H2O (R07051, EC 1.14.14.1). Catalysed by cytochrome P450 family 2 subfamily C: 120978128, 121009418.
8,9-EET => 8,9-DHET. 8,9-EET + H2O <=> 8,9-DHET (R07110, EC 3.3.2.10). Catalysed by soluble epoxide hydrolase / lipid-phosphate phosphatase: EPHX2.
Arachidonate => 5,6-EET. Arachidonate + Oxygen + NADPH + H+ <=> 5,6-EET + NADP+ + H2O (R07052, EC 1.14.14.1). Catalysed by cytochrome P450 family 2 subfamily C: 120978128, 121009418.
5,6-EET => 5,6-DHET. 5,6-EET + H2O <=> 5,6-DHET (R07111, EC 3.3.2.10). Catalysed by soluble epoxide hydrolase / lipid-phosphate phosphatase: EPHX2.
Arachidonate => 16(R)-HETE. Arachidonate + Oxygen + NADPH + H+ <=> 16(R)-HETE + NADP+ + H2O (R07054, EC 1.14.14.1). Catalysed by cytochrome P450 family 2 subfamily C: 120978128, 121009418.

The pathway described above: Arachidonic acid metabolism - Bufo bufo (common toad)
KEGG pathway bbuf00590
Class: Metabolism > Lipid metabolism
